Pyridoxine 5'-phosphate biosynthesis in Polynucleobacter aenigmaticus

Class: Cofactor biosynthesis. Proteins placed by automatic annotation (unreviewed entries).

Sub-pathway: pyridoxine 5'-phosphate from D-erythrose 4-phosphate
Step 3 of 5: phosphoserine transaminase (EC 2.6.1.52). Genes: serC (CBI30_04170, A0A254QAX1)
  4-(phosphooxy)-L-threonine + 2-oxoglutarate = (R)-3-hydroxy-2-oxo-4-phosphooxybutanoate + L-glutamate [RHEA:16573]
  O-phospho-L-serine + 2-oxoglutarate = 3-phosphooxypyruvate + L-glutamate [RHEA:14329]
Step 4 of 5: 4-hydroxythreonine-4-phosphate dehydrogenase (EC 1.1.1.262). Genes: pdxA (CBI30_00770, A0A254Q0L7)
  4-(phosphooxy)-L-threonine + NAD(+) = 3-amino-2-oxopropyl phosphate + CO2 + NADH [RHEA:32275]
Step 5 of 5: pyridoxine 5'-phosphate synthase (EC 2.6.99.2). Genes: pdxJ (CBI30_10090, A0A254PRZ8)
  3-amino-2-oxopropyl phosphate + 1-deoxy-D-xylulose 5-phosphate = pyridoxine 5'-phosphate + phosphate + 2 H2O + H(+) [RHEA:15265]
